Organism: Triticum aestivum
Source: MapMan bin assignment (PLAZA 5.0)

Genes assigned to this bin (3):
- LOC123149703 (syntaxin-43)
- TraesCS4A03G1082200
- TraesCS7D03G0100500

MapMan bin: Vesicle trafficking > post-Golgi trafficking > target membrane fusion > membrane fusion complexes > Qa-type SNARE components > SYP4-group component
Identifier: 22.3.5.1.1.4
Parent bin: Vesicle trafficking > post-Golgi trafficking > target membrane fusion > membrane fusion complexes > Qa-type SNARE components
